# RNA biosynthesis > RNA polymerase II-dependent transcription > transcription co-activation > MEDIATOR complex > head module > component MED20

Organism: Zea mays
Source: MapMan bin assignment (MapMan store resource 537)

Genes assigned to this bin (1):
- LOC100276988 (uncharacterized LOC100276988)

Identifier: 15.3.4.4.1.7
Parent bin: RNA biosynthesis > RNA polymerase II-dependent transcription > transcription co-activation > MEDIATOR complex > head module
